Organism: Amborella trichopoda
Source: AmborellaCyc enzyme list, placed on PMN pathways by enzyme name (computationally predicted pathway/genome database)

Reactions in order:
1. chorismate + L-glutamine => H+ + anthranilate + L-glutamate + pyruvate (EC 4.1.3.27)
   enzyme: anthranilate synthase, encoded by V1.0_SCAFFOLD00029.378, V1.0_SCAFFOLD00126.32, V1.0_SCAFFOLD00024.9
2. anthranilate + 5-phospho-α-D-ribose 1-diphosphate => N-(5-phosphoribosyl)-anthranilate + diphosphate (EC 2.4.2.18)
   enzyme: anthranilate phosphoribosyl transferase, encoded by V1.0_SCAFFOLD00096.7
3. N-(5-phosphoribosyl)-anthranilate => 1-(2-carboxyphenylamino)-1-deoxy-D-ribulose 5-phosphate (EC 5.3.1.24)
   enzyme: phosphoribosylanthranilate isomerase, encoded by V1.0_SCAFFOLD00058.19
4. H+ + 1-(2-carboxyphenylamino)-1-deoxy-D-ribulose 5-phosphate => (1S,2R)-1-C-(indol-3-yl)glycerol 3-phosphate + CO2 + H2O (EC 4.1.1.48)
   enzyme: indole-3-glycerol phosphate synthase, encoded by V1.0_SCAFFOLD00061.233
5. (1S,2R)-1-C-(indol-3-yl)glycerol 3-phosphate => indole + D-glyceraldehyde 3-phosphate (EC 4.1.2.8)
   enzyme: indoleglycerol phosphate aldolase, encoded by V1.0_SCAFFOLD00062.19, V1.0_SCAFFOLD00006.271, V1.0_SCAFFOLD00002.531, V1.0_SCAFFOLD00002.532
6. L-serine + indole => L-tryptophan + H2O (EC 4.2.1.122)
   enzyme: tryptophan synthase, encoded by V1.0_SCAFFOLD00062.19, V1.0_SCAFFOLD00006.271, V1.0_SCAFFOLD00002.531, V1.0_SCAFFOLD00002.532

Genes (10): V1.0_SCAFFOLD00029.378, V1.0_SCAFFOLD00126.32, V1.0_SCAFFOLD00024.9, V1.0_SCAFFOLD00096.7, V1.0_SCAFFOLD00058.19, V1.0_SCAFFOLD00061.233, V1.0_SCAFFOLD00062.19, V1.0_SCAFFOLD00006.271, V1.0_SCAFFOLD00002.531, V1.0_SCAFFOLD00002.532

The pathway described above is: L-tryptophan biosynthesis

Identifier: TRPSYN-PWY
Pathway class: L-tryptophan Biosynthesis
Linked pathways: L-serine -> L-serine biosynthesis I; L-glutamine -> L-glutamine biosynthesis I; 5-phospho-α-D-ribose 1-diphosphate -> PRPP biosynthesis
Evidence in the reference record: experimental

Summary (from the reference record of this pathway):
Tryptophan is an essential amino acid. It is synthesized by plants and microbes. The tryptophan biosynthesis pathway in plants is essentially the same as it occurs in microbes[PMID 7640526]. The primary role of the pathway in microbes is to supply tryptophan for protein biosynthesis. In contrast, plants also use the pathway to provide precursors for the synthesis of plant hormone auxin and plant secondary metabolites including glucosinolates and alkaloids. Like its counterpart in microbes, the plant enzyme, anthranilate synthase, catalyzing the first step of the pathway is feed-back regulated by the end product tryptophan[PMID 7972519]. Interestingly, naturally occurring feedback-insensitive anthranilate synthase has been reported in a few plants[PMID 9625706, 16989878]. Expression of the Arabidopsis anthranilate synthase genes is induced by wounding and pathogen infection[PMID 8400875]. The pathway occurs in the chloroplast[PMID 7890741].
